ABC transporters - Tepidiforma bonchosmolovskayae
KEGG pathway tbh02010
Organism: Tepidiforma bonchosmolovskayae (Prokaryotes > Bacteria > Chloroflexota > Tepidiforma)
Genes are placed on KEGG's reference pathway by orthology. The organism may not use every step.
Class: Environmental Information Processing > Membrane transport

[Interactions and regulation (reference wiring, genes placed by orthology)]
Key: -> activation, -| inhibition, => induced expression, =| repressed expression, --- binding, -+- dissociation, ..> indirect effect, -/- lost interaction, ... state change.
Orthophosphate is linked to the complex of pstB + pstA + pstC + Tbon_08820 [pstS] (relation type not given)
Tungstate is linked to the complex of Tbon_07595 [tupB] + Tbon_07600 [tupA] (relation type not given)
Lipopolysaccharide is linked to the complex of Tbon_08875 [wzt] + Tbon_08880 [wzm] (relation type not given)
Hemine is linked to the complex of Tbon_02010 [hrtA] + Tbon_02005 [hrtB] (relation type not given)
Fe3+ is linked to the complex of Tbon_06225 [afuC] + Tbon_06230 [afuB] + Tbon_06235 [afuA] (relation type not given)
Molybdate is linked to the complex of Tbon_00485 [modC] + modB + modA (relation type not given)
L-Valine/L-Leucine/L-Isoleucine is linked to the complex of Tbon_06335 [livF]/Tbon_10535 [livF] + Tbon_06340 [livG]/Tbon_10530 [livG] + Tbon_06325 [livM]/Tbon_10525 [livM] + Tbon_06330 [livH]/Tbon_10520 [livH] + Tbon_06320 [livK]/Tbon_10515 [livK] (relation type not given)
Urea is linked to the complex of urtE + Tbon_11130 [urtD] + urtC + urtB + urtA (relation type not given)
Oligopeptide is linked to the complex of Tbon_00785 [oppF] + Tbon_00780 [oppD] + Tbon_13555 [oppC] + Tbon_10195 [oppB]/Tbon_13550 [oppB] + Tbon_10190 [oppA]/Tbon_13545 [oppA] (relation type not given)
Cobalt ion is linked to the complex of cbiQ + Tbon_03495 [cbiM] + Tbon_03480 [cbiO] + Tbon_03490 [cbiN] (relation type not given)
Nickel is linked to the complex of cbiQ + Tbon_03495 [cbiM] + Tbon_03480 [cbiO] (relation type not given)
Biotin is linked to Tbon_06635 [ecfT] (relation type not given)

[Genes]
Tbon_07600: tungsten ABC transporter substrate-binding protein [K05772]
Tbon_07595: ABC transporter permease subunit [K05773]
modA (Tbon_00475): molybdate ABC transporter substrate-binding protein [K02020]
modB (Tbon_00480): molybdate ABC transporter permease subunit [K02018]
Tbon_00485: ABC transporter ATP-binding protein [K02017; EC 7.3.2.5]
Tbon_06235: iron ABC transporter substrate-binding protein [K02012]
Tbon_06230: iron ABC transporter permease [K02011]
Tbon_06225: ABC transporter ATP-binding protein [K02010; EC 7.2.2.7]
Tbon_08820: PstS family phosphate ABC transporter substrate-binding protein [K02040]
pstC (Tbon_08815): phosphate ABC transporter permease subunit PstC [K02037]
pstA (Tbon_08810): phosphate ABC transporter permease PstA [K02038]
pstB (Tbon_08805): phosphate ABC transporter ATP-binding protein [K02036; EC 7.3.2.1]
Tbon_06320: ABC transporter substrate-binding protein [K01999]
Tbon_10515: branched-chain amino acid ABC transporter substrate-binding protein [K01999]
Tbon_06330: branched-chain amino acid ABC transporter permease [K01997]
Tbon_10520: branched-chain amino acid ABC transporter permease [K01997]
Tbon_06325: branched-chain amino acid ABC transporter permease [K01998]
Tbon_10525: branched-chain amino acid ABC transporter permease [K01998]
Tbon_06340: ABC transporter ATP-binding protein [K01995]
Tbon_10530: ABC transporter ATP-binding protein [K01995]
Tbon_06335: ABC transporter ATP-binding protein [K01996]
Tbon_10535: ABC transporter ATP-binding protein [K01996]
urtA (Tbon_11115): urea ABC transporter substrate-binding protein [K11959]
urtB (Tbon_11120): urea ABC transporter permease subunit UrtB [K11960]
urtC (Tbon_11125): urea ABC transporter permease subunit UrtC [K11961]
Tbon_11130: ATP-binding cassette domain-containing protein [K11962]
urtE (Tbon_11135): urea ABC transporter ATP-binding subunit UrtE [K11963]
Tbon_10190: peptide ABC transporter substrate-binding protein [K15580]
Tbon_13545: peptide ABC transporter substrate-binding protein [K15580]
Tbon_10195: ABC transporter permease [K15581]
Tbon_13550: ABC transporter permease [K15581]
Tbon_13555: ABC transporter permease [K15582]
Tbon_00780: ABC transporter ATP-binding protein [K15583]
Tbon_00785: dipeptide ABC transporter ATP-binding protein [K10823]
Tbon_03490: hypothetical protein [K02009]
Tbon_03495: energy-coupling factor ABC transporter permease [K02007]
cbiQ (Tbon_03485): cobalt ECF transporter T component CbiQ [K02008]
Tbon_03480: ABC transporter ATP-binding protein [K02006]
Tbon_06635: hypothetical protein [K16785]
Tbon_08880: ABC transporter permease [K09690]
Tbon_08875: ABC transporter ATP-binding protein [K09691; EC 7.5.2.14]
Tbon_02005: ABC transporter permease [K09813]
Tbon_02010: ABC transporter ATP-binding protein [K09814; EC 7.6.2.-]
Tbon_04440: ABC transporter ATP-binding protein [K18889]
Tbon_04435: ABC transporter ATP-binding protein [K18890]
